Pathway: Folate biosynthesis - Corynebacterium gottingense
KEGG pathway cgoi00790
Organism: Corynebacterium gottingense (Prokaryotes > Bacteria > Actinomycetota > Corynebacterium)
The steps and any description are KEGG's general ones. This genome's genes are matched to them by orthology.
Only part of this genome's gene assignments is listed here.
Class: Metabolism > Metabolism of cofactors and vitamins

Tetrahydrofolate biosynthesis, GTP => THF (module M00126, complete in this genome)
1. GTP => Formamidopyrimidine nucleoside triphosphate. GTP + H2O <=> Formamidopyrimidine nucleoside triphosphate (R00428, EC 3.5.4.16). Catalysed by GTP cyclohydrolase IA: folE (CGOTT_10105).
2. Formamidopyrimidine nucleoside triphosphate => 2,5-Diaminopyrimidine nucleoside triphosphate. Formamidopyrimidine nucleoside triphosphate + H2O <=> 2,5-Diaminopyrimidine nucleoside triphosphate + Formate (R05046, EC 3.5.4.16). Catalysed by GTP cyclohydrolase IA: folE.
3. 2,5-Diaminopyrimidine nucleoside triphosphate <=> 2,5-Diamino-6-(5'-triphosphoryl-3',4'-trihydroxy-2'-oxopentyl)-amino-4-oxopyrimidine (R05048, EC 3.5.4.16). Catalysed by GTP cyclohydrolase IA: folE.
4. 2,5-Diamino-6-(5'-triphosphoryl-3',4'-trihydroxy-2'-oxopentyl)-amino-4-oxopyrimidine => 7,8-Dihydroneopterin 3'-triphosphate. 7,8-Dihydroneopterin 3'-triphosphate + H2O <=> 2,5-Diamino-6-(5'-triphosphoryl-3',4'-trihydroxy-2'-oxopentyl)-amino-4-oxopyrimidine (R04639, EC 3.5.4.16). Catalysed by GTP cyclohydrolase IA: folE.
5. 7,8-Dihydroneopterin 3'-triphosphate => Dihydroneopterin phosphate. Reaction R04638.
6. Dihydroneopterin phosphate => 7,8-Dihydroneopterin. Reaction R04621.
Alternative to steps 5-6: 7,8-Dihydroneopterin 3'-triphosphate => 7,8-Dihydroneopterin. 7,8-Dihydroneopterin 3'-triphosphate + 3 H2O <=> 7,8-Dihydroneopterin + 3 Orthophosphate (R04620, EC 3.1.3.1). Catalysed by alkaline phosphatase D: pld (CGOTT_05295).
7. 7,8-Dihydroneopterin => 6-(Hydroxymethyl)-7,8-dihydropterin. 7,8-Dihydroneopterin <=> Glycolaldehyde + 6-(Hydroxymethyl)-7,8-dihydropterin (R03504, EC 4.1.2.25). Catalysed by 7,8-dihydroneopterin aldolase/epimerase/oxygenase: folB (CGOTT_10095).
8. 6-(Hydroxymethyl)-7,8-dihydropterin => 6-Hydroxymethyl-7,8-dihydropterin diphosphate. ATP + 6-(Hydroxymethyl)-7,8-dihydropterin <=> AMP + 6-Hydroxymethyl-7,8-dihydropterin diphosphate (R03503, EC 2.7.6.3). Catalysed by 2-amino-4-hydroxy-6-hydroxymethyldihydropteridine diphosphokinase: folK (CGOTT_10090).
9. From the product of step 7: 6-(Hydroxymethyl)-7,8-dihydropterin => Dihydropteroate. 6-(Hydroxymethyl)-7,8-dihydropterin + 4-Aminobenzoate <=> Dihydropteroate + H2O (R03066, EC 2.5.1.15). Catalysed by dihydropteroate synthase: folP2 (CGOTT_10100).
10. From the product of step 8: 6-Hydroxymethyl-7,8-dihydropterin diphosphate => Dihydropteroate. 6-Hydroxymethyl-7,8-dihydropterin diphosphate + 4-Aminobenzoate <=> Diphosphate + Dihydropteroate (R03067, EC 2.5.1.15). Catalysed by dihydropteroate synthase: folP2.
11. Dihydropteroate => Dihydrofolate. ATP + Dihydropteroate + L-Glutamate <=> ADP + Orthophosphate + Dihydrofolate (R02237, EC 6.3.2.12, 6.3.2.17). Catalysed by dihydrofolate synthase / folylpolyglutamate synthase: fgs (CGOTT_09165).
12. Dihydrofolate <=> Tetrahydrofolate. Tetrahydrofolate + NAD+ <=> Dihydrofolate + NADH + H+ (R00936, EC 1.5.1.3). Catalysed by dihydrofolate reductase: folA (CGOTT_03460). Alternatively: Tetrahydrofolate + NADP+ <=> Dihydrofolate + NADPH + H+ (R00939, EC 1.5.1.3). Catalysed by dihydrofolate reductase: folA.

Molybdenum cofactor biosynthesis, GTP => molybdenum cofactor (module M00880, partly present)
1. GTP => (8S)-3',8-Cyclo-7,8-dihydroguanosine 5'-triphosphate. GTP + S-Adenosyl-L-methionine + Reduced acceptor <=> (8S)-3',8-Cyclo-7,8-dihydroguanosine 5'-triphosphate + 5'-Deoxyadenosine + L-Methionine + Acceptor (R09394, EC 4.1.99.22). Catalysed by GTP 3',8-cyclase: moaA (CGOTT_04840).
2. (8S)-3',8-Cyclo-7,8-dihydroguanosine 5'-triphosphate => Precursor Z. (8S)-3',8-Cyclo-7,8-dihydroguanosine 5'-triphosphate + H2O <=> Precursor Z + Diphosphate (R11372, EC 4.6.1.17). Catalysed by cyclic pyranopterin monophosphate synthase: moaC2 (CGOTT_04830).
3. Precursor Z => Molybdopterin. Precursor Z + 2 Thiocarboxy-[sulfur-carrier protein] <=> Molybdopterin + 2 Sulfur-carrier protein (R09395, EC 2.8.1.12). Catalysed by molybdopterin synthase catalytic subunit: moaE (CGOTT_04790).
4. Molybdopterin => Adenylated molybdopterin. Reaction R09726.
5. Adenylated molybdopterin => Molybdoenzyme molybdenum cofactor. Adenylated molybdopterin + Molybdate <=> Molybdoenzyme molybdenum cofactor + AMP + H2O (R09735, EC 2.10.1.1). Catalysed by molybdopterin molybdotransferase: moeA1 (CGOTT_03640), moeA2 (CGOTT_04800), moeA3 (CGOTT_04835).

Further reactions
7,8-Dihydroneopterin => 7,8-Dihydroxanthopterin. 7,8-Dihydroneopterin + Oxygen <=> 7,8-Dihydroxanthopterin + Formate + Glycolaldehyde (R11037, EC 1.13.11.81). Catalysed by 7,8-dihydroneopterin aldolase/epimerase/oxygenase: folB.
7,8-Dihydroneopterin <=> 7,8-Dihydromonapterin (R11073, EC 5.1.99.8). Catalysed by 7,8-dihydroneopterin aldolase/epimerase/oxygenase: folB.
Dihydrofolate <=> Folate. Dihydrofolate + NAD+ <=> Folate + NADH + H+ (R02235, EC 1.5.1.3). Catalysed by dihydrofolate reductase: folA.
Folate => Tetrahydrofolate. Tetrahydrofolate + 2 NAD+ <=> Folate + 2 NADH + 2 H+ (R00937, EC 1.5.1.3). Catalysed by dihydrofolate reductase: folA.
Tetrahydrofolate <=> THF-L-glutamate. ATP + Tetrahydrofolate + L-Glutamate <=> ADP + Orthophosphate + THF-L-glutamate (R00942, EC 6.3.2.17). Catalysed by dihydrofolate synthase / folylpolyglutamate synthase: fgs.
Folate => Tetrahydrofolate. Tetrahydrofolate + 2 NADP+ <=> Folate + 2 NADPH + 2 H+ (R00940, EC 1.5.1.3). Catalysed by dihydrofolate reductase: folA.
Dihydrofolate <=> Folate. Dihydrofolate + NADP+ <=> Folate + NADPH + H+ (R02236, EC 1.5.1.3). Catalysed by dihydrofolate reductase: folA.
7,8-Dihydrobiopterin => Tetrahydrobiopterin. Tetrahydrobiopterin + NADP+ <=> 7,8-Dihydrobiopterin + NADPH + H+ (R11765, EC 1.5.1.3). Catalysed by dihydrofolate reductase: folA.
Chorismate => 4-Amino-4-deoxychorismate. Chorismate + L-Glutamine <=> 4-Amino-4-deoxychorismate + L-Glutamate (R01716, EC 2.6.1.85). Catalysed by para-aminobenzoate synthetase: pabB (CGOTT_07575).
4-Amino-4-deoxychorismate => 4-Aminobenzoate. 4-Amino-4-deoxychorismate <=> 4-Aminobenzoate + Pyruvate (R05553, EC 4.1.3.38). Catalysed by 4-amino-4-deoxychorismate lyase: dat (CGOTT_09810).
THF-polyglutamate <=> THF-polyglutamate. ATP + THF-polyglutamate(n) + L-Glutamate <=> ADP + Orthophosphate + THF-polyglutamate(n+1) (R04241, EC 6.3.2.17). Catalysed by dihydrofolate synthase / folylpolyglutamate synthase: fgs.

Modules complete in this genome
Tetrahydrofolate biosynthesis, GTP => THF (M00126)
